Galactose metabolism in Pelagimonas phthalicica

Class: Carbohydrate metabolism. Proteins placed by automatic annotation (unreviewed entries).

Member: UDP-glucose 4-epimerase (EC 5.1.3.2). Genes: galE_1 (TRP8649_01306, A0A238JAH0), galE_2 (TRP8649_03972, A0A238JHF2)
  UDP-alpha-D-glucose = UDP-alpha-D-galactose [RHEA:22168]
